Organism: Medicago truncatula
Source: PlantRegMap
Method: promoter scan with the factor's binding motif, no further support

Genes with the motif in their promoter (336):
Medtr6g037050, Medtr2g094970, Medtr5g044765, Medtr0777s0020, Medtr2g076260, Medtr8g027895, Medtr2g023190, Medtr2g037710, Medtr1g115380, Medtr6g069850, Medtr7g092820, Medtr7g009330, Medtr0243s0030, Medtr7g111210, Medtr8g028550, Medtr5g049650, Medtr2g054560, Medtr1g055250, Medtr4g050510, Medtr7g021030, Medtr4g093800, Medtr7g106420, Medtr8g106725, Medtr7g069550, Medtr1g071780,
Medtr8g089970, Medtr5g091900, Medtr5g040600, Medtr7g104785, Medtr1g069805, Medtr4g088575, Medtr2g008560, Medtr7g069230, Medtr6g061070, Medtr1757s0010, Medtr8g055840, Medtr7g025600, Medtr3g098370, Medtr3g093490, Medtr7g028945, Medtr5g097330, Medtr0007s0410, Medtr0732s0020, Medtr1g089130, Medtr4g127530, Medtr1g044490, Medtr3g005460, Medtr1g062200, Medtr3g026170, Medtr4g023090,
Medtr7g100940, Medtr1g050765, Medtr5g058140, Medtr1271s0010, Medtr7g081120, Medtr7g044770, Medtr4g088860, Medtr0389s0020, Medtr7g096060, Medtr4g036335, Medtr2g102040, Medtr3g452310, Medtr7g075620, Medtr5g085870, Medtr7g114490, Medtr8g051660, Medtr8g040820, Medtr5g038540, Medtr3g088985, Medtr1g055165, Medtr1g079767, Medtr6g079380, Medtr4g023510, Medtr4g077777, Medtr7g085040,
Medtr1g062410, Medtr4g082990, Medtr2g089490, Medtr6g022140, Medtr5g459350, Medtr7g076703, Medtr4g023380, Medtr7g056023, Medtr2g045980, Medtr6g027010, Medtr4g130690, Medtr4g056590, Medtr1g064380, Medtr1g077190, Medtr2g062620, Medtr1g033770, Medtr4g109130, Medtr4g068870, Medtr5g075170, Medtr3g048040, Medtr5g041970, Medtr8g027840, Medtr1g101950, Medtr5g035400, Medtr3g008320,
Medtr3g089400, Medtr4g094385, Medtr3g115300, Medtr1g021820, Medtr6g004390, Medtr7g085870, Medtr4g125820, Medtr5g049520, Medtr3g096870, Medtr5g080320, Medtr8g075170, Medtr4g122740, Medtr4g046817, Medtr2g063813, Medtr2g011140, Medtr8g028870, Medtr7g097120, Medtr4g081540, Medtr1g080940, Medtr0043s0050, Medtr3g093900, Medtr2g020940, Medtr2g038480, Medtr6g009097, Medtr5g043680,
Medtr8g012210, Medtr8g054290, Medtr6g009100, Medtr1g095500, Medtr1g051380, Medtr5g034570, Medtr6g013470, Medtr5g009930, Medtr0648s0020, Medtr2g034520, Medtr7g058970, Medtr3g106920, Medtr5g043560, Medtr1g069610, Medtr6g071090, Medtr8g078320, Medtr7g106710, Medtr3g100480, Medtr4g060440, Medtr2g060720, Medtr4g023440, Medtr2g090190, Medtr4g012850, Medtr7g110310, Medtr4g059780,
Medtr3g105250, Medtr1676s0010, Medtr4g132140, Medtr4g069260, Medtr6g071510, Medtr3g007760, Medtr4g128220, Medtr1g086095, Medtr8g090135, Medtr1478s0010, Medtr3g081610, Medtr4g027070, Medtr5g076700, Medtr8g096120, Medtr6g026980, Medtr5g018230, Medtr7g104490, Medtr3g065480, Medtr1g068650, Medtr1g069520, Medtr5g076630, Medtr5g009060, Medtr7g056017, Medtr7g035445, Medtr6g043880,
Medtr7g117430, Medtr8g445150, Medtr3g053890, Medtr8g023330, Medtr3g092100, Medtr2g099360, Medtr4g093770, Medtr1g064070, Medtr4g118380, Medtr1g064160, Medtr3g101070, Medtr4g069070, Medtr4g126000, Medtr0004s0350, Medtr4g059630, Medtr3g009510, Medtr5g026740, Medtr2g061500, Medtr5g020820, Medtr3g051430, Medtr3g087278, Medtr1g111910, Medtr4g120460, Medtr6g060670, Medtr1g074260,
Medtr2g046030, Medtr2g066890, Medtr6g039060, Medtr2g012440, Medtr3g078820, Medtr5g053700, Medtr3g435050, Medtr8g031370, Medtr3g118300, Medtr8g067610, Medtr2g093250, Medtr2g449950, Medtr4g062130, Medtr5g081640, Medtr8g014210, Medtr3g067430, Medtr5g089630, Medtr6g092580, Medtr3g103160, Medtr5g049140, Medtr3g451230, Medtr0002s0790, Medtr4g095065, Medtr7g096460, Medtr6g022190,
Medtr7g010440, Medtr3g109310, Medtr1g069415, Medtr8g096380, Medtr7g034310, Medtr8g069400, Medtr3g008160, Medtr4g130660, Medtr0128s0130, Medtr8g091510, Medtr4g035695, Medtr1g078380, Medtr1g067650, Medtr8g076570, Medtr2g064450, Medtr5g088530, Medtr2g020890, Medtr5g044580, Medtr7g113980, Medtr3g045660, Medtr7g023890, Medtr2g096180, Medtr3g107550, Medtr8g072670, Medtr5g097350,
Medtr3g040600, Medtr6g072030, Medtr1g106000, Medtr4g126410, Medtr8g018610, Medtr7g106660, Medtr6g027600, Medtr1g040810, Medtr4g094718, Medtr2g079330, Medtr1742s0010, Medtr5g007200, Medtr0177s0080, Medtr7g407060, Medtr8g469700, Medtr7g011850, Medtr8g016500, Medtr7g084110, Medtr4g116790, Medtr7g087840, Medtr8g069955, Medtr2g059180, Medtr1g024145, Medtr6g045593, Medtr5g029090,
Medtr1g026750, Medtr0752s0020, Medtr2g104890, Medtr1g066690, Medtr8g060470, Medtr7g446480, Medtr0032s0190, Medtr8g028285, Medtr6g086780, Medtr1553s0010, Medtr1307s0010, Medtr7g063760, Medtr4g093150, Medtr6g009620, Medtr8g011270, Medtr3g098160, Medtr4g079470, Medtr5g034510, Medtr5g084370, Medtr2g437280, Medtr3g032490, Medtr4g010580, Medtr1g111390, Medtr3g438060, Medtr4g107930,
Medtr8g028555, Medtr6g060673, Medtr3g055130, Medtr8g102050, Medtr5g048313, Medtr6g013290, Medtr1g029340, Medtr3g015870, Medtr1523s0010, Medtr7g012040, Medtr2g029240, Medtr7g087040, Medtr4g064730, Medtr6g079500, Medtr1g058760, Medtr5g010420, Medtr5g054990, Medtr4g131980, Medtr5g083780, Medtr5g089850, Medtr7g074040, Medtr4g023640, Medtr2g017495, Medtr5g080220, Medtr6g037060,
Medtr5g016680, Medtr7g013700, Medtr8g432510, Medtr3g462510, Medtr1g054365, Medtr8g059345, Medtr6g466390, Medtr1328s0010, Medtr4g078895, Medtr3g103360, Medtr2g040170

Regulon: Medtr4g064730 targets
